# DNA damage response > nucleotide excision repair (NER) > multi-functional TFIIh complex > CAK kinase module

Organism: Selaginella moellendorffii
Source: MapMan bin assignment (PLAZA 5.0)

DNA damage response > nucleotide excision repair (NER) > multi-functional TFIIh complex > CAK kinase module > scaffolding subunit TFB3 (5):
SMO057G0005, SMO361G0607, SMO004G0001, SMO340G0177, SMO356G0316

DNA damage response > nucleotide excision repair (NER) > multi-functional TFIIh complex > CAK kinase module > cyclin subunit (1):
SMO367G1055

DNA damage response > nucleotide excision repair (NER) > multi-functional TFIIh complex > CAK kinase module > cyclin-dependent kinase subunit (1):
- SMO143G0289

Identifier: 14.6.3.1
Parent bin: DNA damage response > nucleotide excision repair (NER) > multi-functional TFIIh complex
Child terms with annotated genes: DNA damage response > nucleotide excision repair (NER) > multi-functional TFIIh complex > CAK kinase module > scaffolding subunit TFB3 (5); DNA damage response > nucleotide excision repair (NER) > multi-functional TFIIh complex > CAK kinase module > cyclin subunit (1); DNA damage response > nucleotide excision repair (NER) > multi-functional TFIIh complex > CAK kinase module > cyclin-dependent kinase subunit (1)
